# Plant reproduction > flowering > floral meristem identity control > regulatory protein (AP1/CAL/FUL)

Organism: Manihot esculenta
Source: MapMan bin assignment (MapMan store resource 540)

Genes assigned to this bin (6):
LOC110616822 LOC110608582 LOC110630971 LOC110622857 LOC110623167 LOC110616063

Identifier: 28.1.4.5
Parent bin: Plant reproduction > flowering > floral meristem identity control
